Macrococcoides canis Epi0100-OL
===============================

Carbohydrate-active enzymes of this genome, by CAZy family (locus or protein name [GenBank protein]).
Taxonomy ID: 1855823
Lineage: cellular organisms; Bacteria; Bacillati; Bacillota; Bacilli; Caryophanales; Staphylococcaceae; Macrococcoides
Glycoside Hydrolases (GH) in 15 proteins; GlycosylTransferases (GT) in 21 proteins; Carbohydrate Esterases (CE) in 1 proteins; Carbohydrate-Binding Modules (CBM) in 9 proteins

GH1 (1): KFV07_08855 (LacG) [UTH06283.1]
GH3 (1): KFV07_07895 (NagZ) (fragment) [UTH06104.1]
GH13 (3): KFV07_01180 [UTH07064.1]; KFV07_02355 [UTH07289.1]; KFV07_12020 (TreC) [UTH06824.1]
GH32 (1): KFV07_02790 [UTH07360.1]
GH73 (2): KFV07_04290 [UTH07640.1]; KFV07_08775 [UTH06268.1]
GHnc (2): KFV07_05090 [UTH07791.1]; KFV07_04015 [UTH07586.1]
GHnc+CBM50+CBM50 (1): KFV07_06025 [UTH05754.1]
GT2 (5): KFV07_04345 [UTH07651.1]; KFV07_04315 [UTH07645.1]; KFV07_05465 (PgaC) [UTH08014.1]; KFV07_04385 [UTH08005.1]; KFV07_05320 [UTH07837.1]
GT4 (6): KFV07_06870 (BshA) [UTH05912.1]; KFV07_04430 [UTH07666.1]; KFV07_04375 [UTH07657.1]; KFV07_04450 [UTH07670.1]; KFV07_04335 [UTH07649.1]; KFV07_04395 [UTH07659.1]
GT5 (1): KFV07_05060 [UTH07786.1]
GT26 (1): KFV07_04305 [UTH07643.1]
GT28 (2): KFV07_04210 [UTH07624.1]; KFV07_06670 [UTH05877.1]
GT35 (1): KFV07_05065 [UTH07787.1]
GT51 (3): KFV07_09625 [UTH06396.1]; KFV07_08465 [UTH06209.1]; KFV07_06830 [UTH05904.1]
GT119 (2): KFV07_10755 [UTH06601.1]; KFV07_04775 [UTH07733.1]
CE4 (1): KFV07_05475 (IcaB) [UTH07864.1]
CBM48+GH13 (2): KFV07_05045 (GlgB) [UTH07783.1]; KFV07_05040 (PulA) [UTH07782.1]
CBM50 (2): KFV07_10275 [UTH06518.1]; KFV07_07010 [UTH05939.1]
CBM50+CBM50 (1): KFV07_03515 [UTH07491.1]
CBM50+CBM50+CBM50 (1): KFV07_11130 [UTH06674.1]
CBM50+CBM50+GHnc (2): KFV07_10795 [UTH06607.1]; KFV07_10800 [UTH06608.1]